Glycosylphosphatidylinositol-anchor biosynthesis in Sesamum indicum

Class: Glycolipid biosynthesis. Proteins placed by automatic annotation (unreviewed entries).

Other members. Genes: LOC105155762 (A0A6I9SK53), LOC105155997 (A0A6I9SKA4), LOC105155752 (A0A6I9SKS7), LOC105158225 (A0A6I9SRX8), LOC105157964 (A0A6I9STY8), LOC105158836 (A0A6I9SUA5), LOC105157484 (A0A6I9SX69), LOC105158291 (A0A6I9SZL1), LOC105161183 (A0A6I9T137), LOC105161710 (A0A6I9T2H3), LOC105177114 (A0A6I9UBT9), LOC105176397 (A0A6I9UCC1), LOC105178252 (A0A6I9UF86), LOC105178658 (A0A6I9UGA2), LOC105176834 (A0A6I9UHH2), LOC105177168 (A0A6I9UKC8)
